Subunit: PDLIM7
Organism: Homo sapiens

Predicted complexes listed under this subunit:
PTPN14, SLFN12, PDLIM7 [hu.MAP3]
SLFN12, PDLIM7 [hu.MAP2, hu.MAP3]